One subsystem of EMBL GEMs Rufibacter ruber CCM 8646, a genome-scale metabolic model of Rufibacter ruber CCM 8646: 58 reactions and 34 genes.
The model file names no subsystems; reactions are grouped by the subsystem or pathway that their identifiers have in BiGG, VMH, KEGG or MetaCyc, so a group may be only a fragment of its pathway.

- H+ [extracellular space] + 2-Phosphoglycolate [extracellular space] <-> 2-Phosphoglycolate [cytosol] + H+ [cytosol]. 2 Phosphoglycolate transport inout via proton symport, no gene assigned.
- 5-Methylthio-D-ribose [extracellular space] + H+ [extracellular space] <-> 5-Methylthio-D-ribose [cytosol] + H+ [cytosol]. 5 Methylthio D ribose transport inout via proton symport, no gene assigned.
- L-Arabinose [extracellular space] + H+ [extracellular space] <-> L-Arabinose [cytosol] + H+ [cytosol]. L-arabinose transport via proton symport, encoded by WP_066836275.1.
- L-Aspartate [extracellular space] + H+ [extracellular space] <-> L-Aspartate [cytosol] + H+ [cytosol]. L aspartate reversible transport via proton symport, encoded by WP_066830298.1.
- ATP [cytosol] + Calcium [cytosol] + H2O [cytosol] -> ADP [cytosol] + H+ [cytosol] + Phosphate [cytosol] + Calcium [extracellular space]. Calcium efflux  via ABC system (EC 3.6.3, 3.6.3.8), encoded by WP_066835631.1.
- ATP [cytosol] + Cadmium [cytosol] + H2O [cytosol] -> ADP [cytosol] + H+ [cytosol] + Phosphate [cytosol] + Cadmium [extracellular space]. Cadmium transport out via ABC system (EC 3.6.3.46), encoded by WP_066833894.1.
- Cadmium [cytosol] + H+ [extracellular space] + Potassium [extracellular space] -> H+ [cytosol] + Potassium [cytosol] + Cadmium [extracellular space]. Cadminum transport out via antiport, encoded by WP_066833910.1.
- CoA [extracellular space] <-> CoA [cytosol]. COAt, no gene assigned.
- Co2+ [cytosol] <-> Co2+ [extracellular space]. Cobalt (Co+2) transport via diffusion (extracellular to cytoplasm), encoded by WP_066830941.1.
- ATP [cytosol] + Cu2+ [cytosol] + H2O [cytosol] -> ADP [cytosol] + H+ [cytosol] + Phosphate [cytosol] + Cu2+ [extracellular space]. Copper export via ATPase (EC 3.6.3.4), encoded by WP_040508535.1 or WP_066833832.1 or WP_066835641.1.
- Cytidine [extracellular space] + H+ [extracellular space] -> Cytidine [cytosol] + H+ [cytosol]. Cytidine transport in via proton symport, encoded by WP_066837130.1.
- D-Alanine [extracellular space] + H+ [extracellular space] <-> D-Alanine [cytosol] + H+ [cytosol]. D-alanine transport via proton symport, encoded by WP_066834041.1 or WP_066836570.1.
- H+ [extracellular space] + Dextrin [extracellular space] -> H+ [cytosol] + Dextrin [cytosol]. Dextrin transport in via proton symport, no gene assigned.
- H+ [extracellular space] + D-Serine [extracellular space] <-> H+ [cytosol] + D-Serine [cytosol]. D-serine transport via proton symport, encoded by WP_066834041.1.
- ATP [cytosol] + H2O [cytosol] + Fe2+ [extracellular space] -> ADP [cytosol] + Fe2+ [cytosol] + H+ [cytosol] + Phosphate [cytosol]. Iron (II) transport via ABC system, encoded by WP_082893824.1.
- Fe3+ [extracellular space] -> Fe3+ [cytosol]. Ferric iron uptake, plasma membrane, encoded by WP_082893541.1.
- Fumarate [extracellular space] + H+ [extracellular space] <-> Fumarate [cytosol] + H+ [cytosol]. Fumarate reversible transport via symport, encoded by WP_066830298.1.
- D-Galactose [extracellular space] + H+ [extracellular space] -> D-Galactose [cytosol] + H+ [cytosol]. D galactose transport in via proton symport, encoded by WP_066834690.1 or WP_066836275.1.
- D-Galacturonate [extracellular space] + H+ [extracellular space] <-> D-Galacturonate [cytosol] + H+ [cytosol]. D-galacturonate transport via proton symport, reversible, encoded by WP_066831592.1 or WP_082893771.1.
- D-Glucuronate [extracellular space] + H+ [extracellular space] <-> D-Glucuronate [cytosol] + H+ [cytosol]. D-glucuronate transport via proton symport, reversible, encoded by WP_066831592.1 or WP_082893771.1.
- ATP [cytosol] + H2O [cytosol] + Beta-1,3/1,4-glucan (Barley, n=6, Glc beta1->3,4 Glc) [extracellular space] -> ADP [cytosol] + H+ [cytosol] + Phosphate [cytosol] + Beta-1,3/1,4-glucan (Barley, n=6, Glc beta1->3,4 Glc) [cytosol]. Glucan transport via ATP transporter, no gene assigned.
- ATP [cytosol] + H2O [cytosol] + Beta-1,3/1,4-glucan (Barley, n=4, Glc beta1->3,4 Glc) [extracellular space] -> ADP [cytosol] + H+ [cytosol] + Phosphate [cytosol] + Beta-1,3/1,4-glucan (Barley, n=4, Glc beta1->3,4 Glc) [cytosol]. Glucan transport via ATP transporter, no gene assigned.
- L-Glutamate [extracellular space] + H+ [extracellular space] <-> L-Glutamate [cytosol] + H+ [cytosol]. L glutamate transport via proton symport  reversible, encoded by WP_066830298.1 or WP_066832539.1.
- L-Glutamate [extracellular space] + Sodium [extracellular space] -> L-Glutamate [cytosol] + Sodium [cytosol]. Na+/glutamate symport, encoded by WP_066830298.1 or WP_066832539.1.
- Glycerol 3-phosphate [extracellular space] + H+ [extracellular space] -> Glycerol 3-phosphate [cytosol] + H+ [cytosol]. Glycerol 3 phosphate transport in via proton symport, encoded by WP_066831855.1.
- Phosphate [cytosol] + Glycerol 3-phosphate [extracellular space] -> Glycerol 3-phosphate [cytosol] + Phosphate [extracellular space]. Glycerol-3-phosphate : phosphate antiporter, encoded by WP_066831855.1.
- Glycerol [extracellular space] -> Glycerol [cytosol]. Glycerol transport via uniport (facilitated diffusion), encoded by WP_066831858.1.
- H+ [periplasm] + Hexadecanoate (n-C16:0) [periplasm] -> H+ [cytosol] + Hexadecanoate (n-C16:0) [cytosol]. Hexadecanoate transport via proton symport, encoded by WP_066830352.1.
- H+ [extracellular space] + 4-Hydroxyphenylacetate [extracellular space] <-> H+ [cytosol] + 4-Hydroxyphenylacetate [cytosol]. Ydroxyphenylacetate transport in via proton symporter, no gene assigned.
- H+ [extracellular space] + Myo-Inositol [extracellular space] <-> H+ [cytosol] + Myo-Inositol [cytosol]. Inositol transport in via proton symport, no gene assigned.
- Potassium [extracellular space] -> Potassium [cytosol]. Potassium transport via uniport (facilitated diffusion), encoded by WP_066831963.1.
- Phosphoenolpyruvate [cytosol] + Lactose [extracellular space] -> Pyruvate [cytosol] + Lactose-6-phosphate [cytosol]. Lactose transport via PEP:Pyr PTS, no gene assigned.
- ATP [cytosol] + H2O [cytosol] + Laminaribiose [extracellular space] -> ADP [cytosol] + H+ [cytosol] + Phosphate [cytosol] + Laminaribiose [cytosol]. Laminoribiose transport via ABC-transporter, no gene assigned.
- H+ [extracellular space] + L-Malate [extracellular space] <-> H+ [cytosol] + L-Malate [cytosol]. L malate reversible transport via proton symport, encoded by WP_066830298.1.
- H+ [periplasm] + L-Malate [periplasm] <-> H+ [cytosol] + L-Malate [cytosol]. Malate transport via diffusion (periplasm to cytosol), no gene assigned.
- ATP [cytosol] + H2O [cytosol] + Maltoheptaose [extracellular space] -> ADP [cytosol] + H+ [cytosol] + Maltoheptaose [cytosol] + Phosphate [cytosol]. MALTHPabc, no gene assigned.
- Magnesium [extracellular space] -> Magnesium [cytosol]. Magnesium transport in/out via permease (no H+), encoded by WP_066830941.1 or WP_066831431.1.
- ATP [cytosol] + H2O [cytosol] + Mn2+ [extracellular space] -> ADP [cytosol] + H+ [cytosol] + Mn2+ [cytosol] + Phosphate [cytosol]. Manganese transport via ABC system (EC 3.6.3.35), encoded by WP_066836522.1 and WP_066836525.1 and WP_066836527.1 and WP_082893434.1.
- Sodium [cytosol] + 2 H+ [extracellular space] -> 2 H+ [cytosol] + Sodium [extracellular space]. Sodium proton antiporter (H:NA is 2), encoded by WP_066833458.1.
- H+ [periplasm] + Ammonium [periplasm] -> H+ [cytosol] + Ammonium [cytosol]. Ammonia ireversible transport (periplasm), encoded by WP_082893383.1.
- ATP [cytosol] + H2O [cytosol] + Nickel [extracellular space] -> ADP [cytosol] + H+ [cytosol] + Nickel [cytosol] + Phosphate [cytosol]. Nickel transport via ABC system (EC 3.6.3.24), no gene assigned.
- H+ [periplasm] + Octadecanoate (n-C18:0) [periplasm] -> H+ [cytosol] + Octadecanoate (n-C18:0) [cytosol]. Octadecanoate transport via proton symport, no gene assigned.
- H+ [periplasm] + Octadecenoate (n-C18:1) [periplasm] -> H+ [cytosol] + Octadecenoate (n-C18:1) [cytosol]. Octadecenoate transport via proton symport, no gene assigned.
- H+ [extracellular space] + Phenylacetic acid [extracellular space] <-> H+ [cytosol] + Phenylacetic acid [cytosol]. PACt2r, no gene assigned.
- ATP [cytosol] + H2O [cytosol] + Phosphate [extracellular space] -> ADP [cytosol] + H+ [cytosol] + 2 Phosphate [cytosol]. Phosphate transport via ABC system (EC 3.6.3.27), encoded by WP_066829680.1.
- H+ [extracellular space] + Raffinose [extracellular space] -> H+ [cytosol] + Raffinose [cytosol]. Raffinose transport in via proton symport, no gene assigned.
- H+ [extracellular space] + Sulfate [extracellular space] -> H+ [cytosol] + Sulfate [cytosol]. Sulfate transport in via proton symport, encoded by WP_066836107.1 or WP_066839327.1.
- Sulfur [extracellular space] <-> Sulfur [cytosol]. Sulfur diffusion, spontaneous (no gene).
- Phosphoenolpyruvate [cytosol] + Sucrose [extracellular space] -> Pyruvate [cytosol] + Sucrose 6-phosphate [cytosol]. Sucrose transport via PEP:Pyr PTS, no gene assigned.
- ATP [cytosol] + H2O [cytosol] + Thiamin [extracellular space] -> ADP [cytosol] + H+ [cytosol] + Phosphate [cytosol] + Thiamin [cytosol]. Thiamine transport via ABC system, no gene assigned.
- H+ [extracellular space] + Thymidine [extracellular space] -> H+ [cytosol] + Thymidine [cytosol]. Thymidine transport in via proton symport, encoded by WP_066837130.1.
- H+ [periplasm] + Tetradecanoate (n-C14:0) [periplasm] -> H+ [cytosol] + Tetradecanoate (n-C14:0) [cytosol]. Tetradecanoate transport via proton symport, no gene assigned.
- H+ [extracellular space] + Urate [extracellular space] <-> H+ [cytosol] + Urate [cytosol]. Urate permease, no gene assigned.
- ATP [cytosol] + H2O [cytosol] + Xylotriose [extracellular space] -> ADP [cytosol] + H+ [cytosol] + Phosphate [cytosol] + Xylotriose [cytosol]. Xylotriose ABC transport, no gene assigned.
- ATP [cytosol] + H2O [cytosol] + Xylan (4 backbone units, 1 glcur side chain) [extracellular space] -> ADP [cytosol] + H+ [cytosol] + Phosphate [cytosol] + Xylan (4 backbone units, 1 glcur side chain) [cytosol]. Oligo-xylan ABC transport, no gene assigned.
- ATP [cytosol] + H2O [cytosol] + Xylobiose [extracellular space] -> ADP [cytosol] + H+ [cytosol] + Phosphate [cytosol] + Xylobiose [cytosol]. Xylobiose ABC transport, no gene assigned.
- H+ [extracellular space] + D-Xylose [extracellular space] -> H+ [cytosol] + D-Xylose [cytosol]. D-xylose transport in via proton symport, encoded by WP_066836275.1 or WP_066837167.1 or WP_066839040.1.
- Zinc [cytosol] + H+ [extracellular space] + Potassium [extracellular space] -> H+ [cytosol] + Potassium [cytosol] + Zinc [extracellular space]. Zinc transport out via antiport, encoded by WP_066833910.1.

Genes: WP_066836275.1, WP_066830298.1, WP_066835631.1, WP_066833894.1, WP_066833910.1, WP_066830941.1, WP_040508535.1, WP_066833832.1, WP_066835641.1, WP_066837130.1, WP_066834041.1, WP_066836570.1, WP_082893824.1, WP_082893541.1, WP_066834690.1, WP_066831592.1, WP_082893771.1, WP_066832539.1, WP_066831855.1, WP_066831858.1, WP_066830352.1, WP_066831963.1, WP_066831431.1, WP_066836522.1, WP_066836525.1, WP_066836527.1, WP_082893434.1, WP_066833458.1, WP_082893383.1, WP_066829680.1, WP_066836107.1, WP_066839327.1, WP_066837167.1, WP_066839040.1

Subsystem: Transport